Pathway: alpha-Linolenic acid metabolism - Kluyveromyces marxianus
KEGG pathway kmx00592
Organism: Kluyveromyces marxianus (Eukaryotes > Fungi > Ascomycetes > Saccharomycetes)
Projected from a reference pathway through KEGG orthologs, so not all of it need apply to this organism.
Class: Metabolism > Lipid metabolism

## Reactions
- OPC8-CoA => trans-2-Enoyl-OPC8-CoA. OPC8-CoA + FAD <=> trans-2-Enoyl-OPC8-CoA + FADH2 (R07888, EC 1.3.3.6). Catalysed by acyl-CoA oxidase: POX1 (KLMA_20263).
- 3-Oxo-OPC8-CoA => OPC6-CoA. OPC6-CoA + Acetyl-CoA <=> CoA + 3-Oxo-OPC8-CoA (R07891, EC 2.3.1.16). Catalysed by acetyl-CoA acyltransferase 1: POT1 (KLMA_20220).
- OPC6-CoA => trans-2-Enoyl-OPC6-CoA. OPC6-CoA + FAD <=> trans-2-Enoyl-OPC6-CoA + FADH2 (R07892, EC 1.3.3.6). Catalysed by acyl-CoA oxidase: POX1.
- 3-Oxo-OPC6-CoA => OPC4-CoA. OPC4-CoA + Acetyl-CoA <=> CoA + 3-Oxo-OPC6-CoA (R07895, EC 2.3.1.16). Catalysed by acetyl-CoA acyltransferase 1: POT1.
- OPC4-CoA => trans-2-Enoyl-OPC4-CoA. OPC4-CoA + FAD <=> trans-2-Enoyl-OPC4-CoA + FADH2 (R07896, EC 1.3.3.6). Catalysed by acyl-CoA oxidase: POX1.
- 3-Oxo-OPC4-CoA => (+)-7-Isojasmonic acid CoA. (+)-7-Isojasmonic acid CoA + Acetyl-CoA <=> CoA + 3-Oxo-OPC4-CoA (R07899, EC 2.3.1.16). Catalysed by acetyl-CoA acyltransferase 1: POT1.
- Phosphatidylcholine => (9Z,12Z,15Z)-Octadecatrienoic acid. Phosphatidylcholine + H2O <=> 1-Acyl-sn-glycero-3-phosphocholine + (9Z,12Z,15Z)-Octadecatrienoic acid (R07859, EC 3.1.1.4). Catalysed by TAG lipase / steryl ester hydrolase / phospholipase A2 / LPA acyltransferase: TGL4 (KLMA_10402).
